# ABC transporters - Weissella tructae WS08
KEGG pathway wce02010
Organism: Weissella tructae WS08 (Prokaryotes > Bacteria > Bacilli > Weissella)
Projected from a reference pathway through KEGG orthologs, so not all of it need apply to this organism.
Only part of this genome's gene assignments is listed here.
Class: Environmental Information Processing > Membrane transport

Interactions and regulation (reference wiring, genes placed by orthology):
Orthophosphate is linked to the complex of WS08_0944 [pstB]/WS08_0945 [pstB] + WS08_0946 [pstA] + WS08_0947 [pstC] + WS08_0948 [pstS] (relation type not given).
L-Glutamine is linked to the complex of WS08_0202 [glnQ] + WS08_0201 [glnH] (relation type not given).
Orthophosphoric monoester is linked to the complex of WS08_0883 [phnC] + WS08_0882 [phnE] (relation type not given).
Teichoic acid is linked to WS08_0097 [tagH]/WS08_0781 [tagH] (relation type not given).
L-Aspartate/L-Glutamate/L-Glutamine is linked to the complex of WS08_0078 [peb1A] + WS08_0077 [peb1C] (relation type not given).
Spermidine/Putrescine is linked to the complex of WS08_0183 [potA] + WS08_0184 [potB] + WS08_0185 [potC] + WS08_0186 [potD] (relation type not given).
L-Cystine is linked to the complex of WS08_1243 [tcyC] + WS08_1242 [tcyB] + WS08_1241 [tcyA] (relation type not given).
Betaine/Choline/L-Proline is linked to the complex of WS08_0467 [proV] + WS08_0468 [proW] (relation type not given).
D-Methionine is linked to the complex of WS08_1068 [metN] + WS08_1069 [metI] + WS08_1067 [metQ] (relation type not given).
Oligopeptide is linked to the complex of WS08_0086 [oppF] + WS08_0085 [oppD] + WS08_0084 [oppC] + WS08_0083 [oppB] + WS08_0082 [oppA] (relation type not given).
Manganese is linked to the complex of WS08_1050 [mntA] + WS08_1049 [mntB] + WS08_1048 [mntC] (relation type not given).
Biotin is linked to WS08_0557 [bioY] (relation type not given).
Biotin is linked to the complex of WS08_1042 [ecfT] + WS08_1044 [ecfA1] + WS08_0557 [bioY] + WS08_1043 [ecfA2] (relation type not given).

Genes:
WS08_0467: Glycine betaine/proline ABC transporter [K02000; EC 7.6.2.9]
WS08_0468: glycine betaine/proline transport system permease protein [K02001, K02002]
WS08_0944: Phosphate import ATP-binding protein PstB [K02036; EC 7.3.2.1]
WS08_0945: Phosphate import ATP-binding protein PstB [K02036; EC 7.3.2.1]
WS08_0947: phosphate transport system permease protein [K02037]
WS08_0946: phosphate transport system permease protein [K02038]
WS08_0948: phosphate transport system substrate-binding protein [K02040]
WS08_0883: Phosphonates import ATP-binding protein PhnC [K02041; EC 7.3.2.2]
WS08_0882: PhnE_1 protein [K02042]
WS08_1068: D-methionine transport system ATP-binding protein [K02071]
WS08_1069: D-methionine transport system permease protein [K02072]
WS08_1067: D-methionine transport system substrate-binding protein [K02073]
WS08_1241: L-cystine transport system substrate-binding protein [K02424]
WS08_0557: biotin transport system substrate-specific component [K03523]
WS08_0167: D-ribose pyranase [K06726; EC 5.4.99.62]
WS08_0097: Teichoic acids export ATP-binding protein TagH [K09693; EC 7.5.2.4]
WS08_0781: Teichoic acids export ATP-binding protein TagH [K09693; EC 7.5.2.4]
WS08_1242: L-cystine transport system permease protein [K10009]
WS08_1243: ABC transporter, ATP-binding protein [K10010; EC 7.4.2.1]
WS08_0201: glutamine transport system substrate-binding protein [K10036, K10037]
WS08_0202: GlnQ_2 protein [K10038; EC 7.4.2.1]
WS08_0078: aspartate/glutamate/glutamine transport system substrate-binding protein [K10039]
WS08_0077: ABC-type polar amino acid transport system,ATPase component [K10041; EC 7.4.2.1]
WS08_0086: oligopeptide transport system ATP-binding protein [K10823]
WS08_0186: spermidine/putrescine transport system substrate-binding protein [K11069]
WS08_0185: spermidine/putrescine transport system permease protein [K11070]
WS08_0184: spermidine/putrescine transport system permease protein [K11071]
WS08_0183: Spermidine/putrescine import ATP-binding protein PotA [K11072; EC 7.6.2.11]
WS08_0082: YgiS protein [K15580]
WS08_0083: oligopeptide transport system permease protein [K15581]
WS08_0084: oligopeptide transport system permease protein [K15582]
WS08_0085: oligopeptide transport system ATP-binding protein [K15583]
WS08_0255: ATP-binding cassette, subfamily C, bacterial CydC [K16012]
WS08_0254: ATP-binding cassette, subfamily C, bacterial CydD [K16013]
WS08_1042: energy-coupling factor transport system permease protein [K16785]
WS08_1044: energy-coupling factor transport system ATP-binding protein [K16786; EC 7.-.-.-]
WS08_1043: energy-coupling factor transport system ATP-binding protein [K16787; EC 7.-.-.-]
WS08_1158: ATP-binding cassette, subfamily B, multidrug efflux pump [K18891]
WS08_1157: ATP-binding cassette, subfamily B, multidrug efflux pump [K18892]
WS08_0522: lincosamide and streptogramin A transport system ATP-binding/permease protein [K19350]
WS08_1050: Putative ATP binding protein [K19973; EC 7.2.2.5]
WS08_1048: manganese transport system substrate-binding protein [K19975]
WS08_1049: manganese transport system permease protein [K19976]
